Phosphatidylcholine biosynthesis in Symbiodinium microadriaticum

Class: Phospholipid metabolism. Proteins placed by automatic annotation (unreviewed entries).

Other members. Genes: ICMTB (AK812_SmicGene41175, A0A1Q9C6T4), PLMT (AK812_SmicGene32638, A0A1Q9CTK7), AK812_SmicGene28435 (A0A1Q9D4C1), ABCC2 (AK812_SmicGene17390, A0A1Q9DXS3), ICMT (AK812_SmicGene16481, A0A1Q9E065)
